Pentose and glucuronate interconversions - Pseudoalteromonas aliena
KEGG pathway paln00040
Organism: Pseudoalteromonas aliena (Prokaryotes > Bacteria > other Gammaproteobacteria > Pseudoalteromonas)
Genes are placed on KEGG's reference pathway by orthology. The organism may not use every step.
Only part of this genome's gene assignments is listed here.
Class: Metabolism > Carbohydrate metabolism

Reactions
* UDP-glucose <=> UDP-glucuronate. UDP-glucose + H2O + 2 NAD+ <=> UDP-glucuronate + 2 NADH + 2 H+ (R00286, EC 1.1.1.22). Catalysed by UDPglucose 6-dehydrogenase: B0W48_06020.
* D-Glucose 1-phosphate => UDP-glucose. UTP + D-Glucose 1-phosphate <=> Diphosphate + UDP-glucose (R00289, EC 2.7.7.9). Catalysed by UTP--glucose-1-phosphate uridylyltransferase: B0W48_06015, B0W48_12205, B0W48_18620.
* 2,5-Dioxopentanoate => 2-Oxoglutarate. 2,5-Dioxopentanoate + NADP+ + H2O <=> 2-Oxoglutarate + NADPH + H+ (R00264, EC 1.2.1.26). Catalysed by 2,5-dioxopentanoate dehydrogenase: B0W48_16330.
* D-Ribulose 5-phosphate <=> D-Xylulose 5-phosphate (R01529, EC 5.1.3.1). Catalysed by ribulose-phosphate 3-epimerase: B0W48_06405.
* D-Ribulose 1-phosphate <=> Glycerone phosphate + Glycolaldehyde (R12696, EC 4.1.2.17). Catalysed by L-fuculose-phosphate aldolase: B0W48_13765.
